A KEGG organism pathway
Organism: Isoptericola variabilis (Prokaryotes > Bacteria > Actinomycetota > Isoptericola)
The steps and any description are KEGG's general ones. This genome's genes are matched to them by orthology.

Reaction sequence 1:
Step 1: D-Glucose 1-phosphate => dTDP-glucose. dTTP + D-Glucose 1-phosphate <=> Diphosphate + dTDP-glucose (R02328, EC 2.7.7.24). Catalysed by glucose-1-phosphate thymidylyltransferase: Isova_2396.
Step 2: dTDP-glucose => dTDP-4-oxo-6-deoxy-D-glucose. dTDP-glucose <=> dTDP-4-oxo-6-deoxy-D-glucose + H2O (R06513, EC 4.2.1.46). Catalysed by dTDP-glucose 4,6-dehydratase: Isova_2414.
Step 3: dTDP-4-oxo-6-deoxy-D-glucose <=> dTDP-4-dehydro-beta-L-rhamnose (R06514, EC 5.1.3.13). Catalysed by dTDP-4-dehydrorhamnose 3,5-epimerase: Isova_2398.
Step 4: dTDP-4-dehydro-beta-L-rhamnose => dTDP-L-rhamnose. dTDP-L-rhamnose + NADP+ <=> dTDP-4-dehydro-beta-L-rhamnose + NADPH + H+ (R02777, EC 1.1.1.133). Catalysed by dTDP-4-dehydrorhamnose reductase: Isova_2397.

Further reactions:
- D-Glucose 1-phosphate <=> D-Glucose 6-phosphate (R08639, EC 5.4.2.2). Catalysed by phosphoglucomutase: Isova_0234.
- D-Glucose 6-phosphate <=> 1D-myo-Inositol 3-phosphate (R07324, EC 5.5.1.4). Catalysed by myo-inositol-1-phosphate synthase: Isova_2168, Isova_3002.
- 1D-myo-Inositol 3-phosphate => myo-Inositol. 1D-myo-Inositol 3-phosphate + H2O <=> myo-Inositol + Orthophosphate (R01187, EC 3.1.3.25). Catalysed by myo-inositol-1(or 4)-monophosphatase: Isova_1786.
- D-Glucose => D-Glucose 6-phosphate. ATP + D-Glucose <=> ADP + D-Glucose 6-phosphate (R00299, EC 2.7.1.2). Catalysed by glucokinase: Isova_1817.

Name of this pathway: Streptomycin biosynthesis - Isoptericola variabilis
KEGG pathway iva00521
Class: Metabolism > Biosynthesis of other secondary metabolites

Modules complete in this genome:
- dTDP-L-Rha biosynthesis, Glc-1P => dTDP-L-Rha (M00793)
